Type V secretion system in Klebsiella pneumoniae sub pneumoniae MGH 78578 ATCC 700721

Genome GCF_000016305.1 (Gammaproteobacteria); 3 of 4 orthologous groups present.

- FhaC, Two-partner (type Vb) secretion system  protein, HlyB/FhaC/ShlB/HecB family (COG2831): KPN_RS03635 (WP_004176875.1, 556 aa)
- TamB, Autotransporter translocation and assembly protein TamB (COG2911): KPN_RS24875 (WP_004210658.1, 1258 aa)
- EstA, Secreted esterase EstA, contains T5SS autotransporter beta-barrel domain (COG5571): KPN_RS21100 (WP_014906797.1, 193 aa)
Not found in this genome: Hia (COG5295)
